# Flagellar assembly - Alterisphingorhabdus coralli
KEGG pathway acoa02040
Organism: Alterisphingorhabdus coralli (Prokaryotes > Bacteria > Alphaproteobacteria > Alterisphingorhabdus)
Genes are placed on KEGG's reference pathway by orthology. The organism may not use every step.
Only part of this genome's gene assignments is listed here.
Class: Cellular Processes > Cell motility

Genes
  flgB (RB602_13010): flagellar basal-body rod protein FlgB [K02387]
  flgC (RB602_13005): flagellar basal-body rod protein FlgC [K02388]
  flgF (RB602_12990): flagellar basal-body rod protein FlgF [K02391]
  flgG (RB602_12985): flagellar basal-body rod protein FlgG [K02392]
  RB602_12965: flagellar basal body rod C-terminal domain-containing protein [K02396]
  flgM (RB602_13030): negative regulator of flagellin synthesis FlgM [K02398]
  flhA (RB602_13045): flagellar biosynthesis protein FlhA [K02400]
  RB602_13150: EscU/YscU/HrcU family type III secretion system export apparatus switch protein [K02401]
  fliA (RB602_13050): RNA polymerase sigma factor FliA [K02405]
  RB602_13065: flagellin [K02406]
  fliD (RB602_13155): flagellar hook-associated protein 2 [K02407]
  fliE (RB602_13080): flagellar hook-basal body complex protein FliE [K02408]
  fliF (RB602_13085): flagellar M-ring protein FliF [K02409]
  fliN (RB602_13125): flagellar motor switch protein FliN [K02417]
  fliP (RB602_13135): flagellar biosynthesis protein FliP [K02419]
  fliR (RB602_13145): flagellar biosynthesis protein FliR [K02421]
  rpoD (RB602_09545): RNA polymerase primary sigma factor [K03086]
  rpoN (RB602_00195): RNA polymerase sigma-54 factor [K03092]
